Sulfur metabolism - Geothrix sp. PMB-07
KEGG pathway gep00920
Organism: Geothrix sp. PMB-07 (Prokaryotes > Bacteria > Acidobacteriota > Geothrix)
Derived from the reference map by orthology, which does not show that the pathway is active here.
Only part of this genome's gene assignments is listed here.
Class: Metabolism > Energy metabolism

Cysteine biosynthesis, serine => cysteine (module M00021, complete in this genome)
1. L-Serine => O-Acetyl-L-serine. L-Serine + Acetyl-CoA <=> O-Acetyl-L-serine + CoA (R00586, EC 2.3.1.30). Catalysed by serine O-acetyltransferase: Q9293_05060.
2. O-Acetyl-L-serine + Hydrogen sulfide => L-Cysteine. O-Acetyl-L-serine + Hydrogen sulfide <=> L-Cysteine + Acetate (R00897, EC 2.5.1.47). Catalysed by cysteine synthase: cysK (Q9293_11460).

Further reactions
  Sulfate <=> Adenylyl sulfate. ATP + Sulfate <=> Diphosphate + Adenylyl sulfate (R00529, EC 2.7.7.4). Catalysed by sulfate adenylyltransferase subunit 2: cysD (Q9293_15885).
  3'-Phosphoadenylyl sulfate => Adenylyl sulfate. 3'-Phosphoadenylyl sulfate + H2O <=> Adenylyl sulfate + Orthophosphate (R00508, EC 3.1.3.7). Catalysed by bifunctional oligoribonuclease and PAP phosphatase NrnA: Q9293_04940.
  Tetrathionate => Thiosulfate. Tetrathionate + 2 e- <=> 2 Thiosulfate (R10150). Catalysed by tetrathionate reductase subunit B: Q9293_02285.
  L-Homoserine => O-Succinyl-L-homoserine. Succinyl-CoA + L-Homoserine <=> CoA + O-Succinyl-L-homoserine (R01777, EC 2.3.1.46). Catalysed by homoserine O-succinyltransferase/O-acetyltransferase: metA (Q9293_15925).

Other genes on the map
  Q9293_15910: sulfate/molybdate ABC transporter ATP-binding protein [K02045; EC 7.3.2.3]
  cysT (Q9293_15900): sulfate ABC transporter permease subunit CysT [K02046]
  cysW (Q9293_15905): sulfate ABC transporter permease subunit CysW [K02047]
  Q9293_15895: sulfate ABC transporter substrate-binding protein [K23163]

Modules complete in this genome
  Cysteine biosynthesis, serine => cysteine (M00021)
